A KEGG organism pathway
Organism: Halorubrum lacusprofundi (Prokaryotes > Archaea > Methanobacteriota > Halorubrum)
Derived from the reference map by orthology, which does not show that the pathway is active here.

Genes
- Hlac_2607: excinuclease ABC, A subunit [K03701]
- Hlac_2638: excinuclease ABC, B subunit [K03702]
- Hlac_2725: excinuclease ABC, C subunit [K03703]
- Hlac_0203: UvrD/REP helicase [K03657; EC 5.6.2.4]
- Hlac_2645: DNA ligase, NAD-dependent [K01972; EC 6.5.1.2]
- Hlac_1535: type III restriction protein res subunit [K10843; EC 5.6.2.4]
- Hlac_0816: helicase c2 [K10844; EC 5.6.2.3]
- Hlac_2627: DEAD_2 domain protein [K10844; EC 5.6.2.3]
- Hlac_0111: nucleic acid binding OB-fold tRNA/helicase-type [K07466]
- Hlac_2653: proliferating cell nuclear antigen PcnA [K04802]

This pathway is Nucleotide excision repair - Halorubrum lacusprofundi.
KEGG pathway hla03420
Class: Genetic Information Processing > Replication and repair

Nucleotide excision repair (NER) is a mechanism to recognize and repair bulky DNA damage caused by compounds, environmental carcinogens, and exposure to UV-light. In humans hereditary defects in the NER pathway are linked to at least three diseases: xeroderma pigmentosum (XP), Cockayne syndrome (CS), and trichothiodystrophy (TTD). The repair of damaged DNA involves at least 30 polypeptides within two different sub-pathways of NER known as transcription-coupled repair (TCR-NER) and global genome repair (GGR-NER). TCR refers to the expedited repair of lesions located in the actively transcribed strand of genes by RNA polymerase II (RNAP II). In GGR-NER the first step of damage recognition involves XPC-hHR23B complex together with XPE complex (in prokaryotes, uvrAB complex). The following steps of GGR-NER and TCR-NER are similar.
